Organism: Pterocles gutturalis. Proteins placed by automatic annotation (unreviewed entries).

Member: 3-hydroxyacyl-[acyl-carrier-protein] dehydratase (EC 4.2.1.59); 3-oxoacyl-[acyl-carrier-protein] reductase (EC 1.1.1.100); beta-ketoacyl-[acyl-carrier-protein] synthase I (EC 2.3.1.41); [acyl-carrier-protein] S-malonyltransferase (EC 2.3.1.39); enoyl-[acyl-carrier-protein] reductase (NADPH, Re-specific) (EC 1.3.1.39); enoyl-[acyl-carrier-protein] reductase (EC 1.3.1.104); oleoyl-[acyl-carrier-protein] hydrolase (EC 3.1.2.14); [acyl-carrier-protein] S-acetyltransferase (EC 2.3.1.38). Genes: N339_12166 (A0A093DZ37)
  a (3R)-hydroxyacyl-[ACP] = a (2E)-enoyl-[ACP] + H2O [RHEA:13097]
  (3R)-hydroxydecanoyl-[ACP] = (2E)-decenoyl-[ACP] + H2O [RHEA:41860]
  a (3R)-hydroxyacyl-[ACP] + NADP(+) = a 3-oxoacyl-[ACP] + NADPH + H(+) [RHEA:17397]
  a fatty acyl-[ACP] + malonyl-[ACP] + H(+) = a 3-oxoacyl-[ACP] + holo-[ACP] + CO2 [RHEA:22836]
  holo-[ACP] + malonyl-CoA = malonyl-[ACP] + CoA [RHEA:41792]
  octanoyl-[ACP] + malonyl-[ACP] + H(+) = 3-oxodecanoyl-[ACP] + holo-[ACP] + CO2 [RHEA:41852]
  tetradecanoyl-[ACP] + malonyl-[ACP] + H(+) = 3-oxohexadecanoyl-[ACP] + holo-[ACP] + CO2 [RHEA:41900]
  dodecanoyl-[ACP] + malonyl-[ACP] + H(+) = 3-oxotetradecanoyl-[ACP] + holo-[ACP] + CO2 [RHEA:41884]
  decanoyl-[ACP] + malonyl-[ACP] + H(+) = 3-oxododecanoyl-[ACP] + holo-[ACP] + CO2 [RHEA:41868]
  hexanoyl-[ACP] + malonyl-[ACP] + H(+) = 3-oxooctanoyl-[ACP] + holo-[ACP] + CO2 [RHEA:41836]
  butanoyl-[ACP] + malonyl-[ACP] + H(+) = 3-oxohexanoyl-[ACP] + holo-[ACP] + CO2 [RHEA:41820]
  a 2,3-saturated acyl-[ACP] + NADP(+) = a (2E)-enoyl-[ACP] + NADPH + H(+) [RHEA:22564]
  (3R)-hydroxyhexadecanoyl-[ACP] = (2E)-hexadecenoyl-[ACP] + H2O [RHEA:41908]
  (3R)-hydroxydodecanoyl-[ACP] = (2E)-dodecenoyl-[ACP] + H2O [RHEA:41876]
  3-oxohexanoyl-[ACP] + NADPH + H(+) = (3R)-hydroxyhexanoyl-[ACP] + NADP(+) [RHEA:41824]
  hexadecanoyl-[ACP] + malonyl-[ACP] + H(+) = 3-oxooctadecanoyl-[ACP] + holo-[ACP] + CO2 [RHEA:41916]
  (2E)-butenoyl-[ACP] + NADPH + H(+) = butanoyl-[ACP] + NADP(+) [RHEA:41812]
  (3R)-hydroxyhexanoyl-[ACP] = (2E)-hexenoyl-[ACP] + H2O [RHEA:41828]
  3-oxodecanoyl-[ACP] + NADPH + H(+) = (3R)-hydroxydecanoyl-[ACP] + NADP(+) [RHEA:41856]
  3-oxobutanoyl-[ACP] + NADPH + H(+) = (3R)-hydroxybutanoyl-[ACP] + NADP(+) [RHEA:41804]
  3-oxooctanoyl-[ACP] + NADPH + H(+) = (3R)-hydroxyoctanoyl-[ACP] + NADP(+) [RHEA:41840]
  (3R)-hydroxytetradecanoyl-[ACP] = (2E)-tetradecenoyl-[ACP] + H2O [RHEA:41892]
  (3R)-hydroxybutanoyl-[ACP] = (2E)-butenoyl-[ACP] + H2O [RHEA:41808]
  3-oxohexadecanoyl-[ACP] + NADPH + H(+) = (3R)-hydroxyhexadecanoyl-[ACP] + NADP(+) [RHEA:41904]
  (3R)-hydroxyoctanoyl-[ACP] = (2E)-octenoyl-[ACP] + H2O [RHEA:41844]
  3-oxododecanoyl-[ACP] + NADPH + H(+) = (3R)-hydroxydodecanoyl-[ACP] + NADP(+) [RHEA:41872]
  (2E)-octadecenoyl-[ACP] + NADPH + H(+) = octadecanoyl-[ACP] + NADP(+) [RHEA:41928]
  (2E)-octenoyl-[ACP] + NADPH + H(+) = octanoyl-[ACP] + NADP(+) [RHEA:41848]
  (3R)-hydroxyoctadecanoyl-[ACP] = (2E)-octadecenoyl-[ACP] + H2O [RHEA:41924]
  (2E)-decenoyl-[ACP] + NADPH + H(+) = decanoyl-[ACP] + NADP(+) [RHEA:41864]
  (2E)-dodecenoyl-[ACP] + NADPH + H(+) = dodecanoyl-[ACP] + NADP(+) [RHEA:41880]
  acetyl-[ACP] + malonyl-[ACP] + H(+) = 3-oxobutanoyl-[ACP] + holo-[ACP] + CO2 [RHEA:41800]
  3-oxotetradecanoyl-[ACP] + NADPH + H(+) = (3R)-hydroxytetradecanoyl-[ACP] + NADP(+) [RHEA:41888]
  3-oxooctadecanoyl-[ACP] + NADPH + H(+) = (3R)-hydroxyoctadecanoyl-[ACP] + NADP(+) [RHEA:41920]
  (2E)-tetradecenoyl-[ACP] + NADPH + H(+) = tetradecanoyl-[ACP] + NADP(+) [RHEA:41896]
  hexadecanoyl-[ACP] + H2O = hexadecanoate + holo-[ACP] + H(+) [RHEA:41932]
  tetradecanoyl-[ACP] + H2O = tetradecanoate + holo-[ACP] + H(+) [RHEA:30123]
  holo-[ACP] + acetyl-CoA = acetyl-[ACP] + CoA [RHEA:41788]
  (2E)-hexenoyl-[ACP] + NADPH + H(+) = hexanoyl-[ACP] + NADP(+) [RHEA:41832]
  (2E)-hexadecenoyl-[ACP] + NADPH + H(+) = hexadecanoyl-[ACP] + NADP(+) [RHEA:41912]
Member: very-long-chain 3-oxoacyl-CoA synthase (EC 2.3.1.199). Genes: ELOVL7 (N339_09316, A0A093E2S7)
  a very-long-chain acyl-CoA + malonyl-CoA + H(+) = a very-long-chain 3-oxoacyl-CoA + CO2 + CoA [RHEA:32727]
Member: very-long-chain (3R)-3-hydroxyacyl-CoA dehydratase (EC 4.2.1.134). Genes: N339_07917 (A0A093C708), N339_07695 (A0A093C961)
  a very-long-chain (3R)-3-hydroxyacyl-CoA = a very-long-chain (2E)-enoyl-CoA + H2O [RHEA:45812]
  (3R)-hydroxyhexadecanoyl-CoA = (2E)-hexadecenoyl-CoA + H2O [RHEA:39159]

Pathway: fatty acid biosynthesis (lipid metabolism) in Pterocles gutturalis.
